EMBL GEMs Methylophaga muralis Bur 1: Pentose phosphate pathway
Organism: Methylophaga muralis Bur 1
12 reactions and 9 genes.
The model file names no subsystems; reactions are grouped by the subsystem or pathway that their identifiers have in BiGG, VMH, KEGG or MetaCyc, so a group may be only a fragment of its pathway.

reaction | equation | compartment | EC | gene rule | PMID
G6PDH2r: Glucose 6-phosphate dehydrogenase | D-Glucose 6-phosphate + Nicotinamide adenine dinucleotide phosphate <=> 6-phospho-D-glucono-1,5-lactone + H+ + Nicotinamide adenine dinucleotide phosphate - reduced | cytosol | 1.1.1.49 | WP_069294971.1 | -
PGL: 6-phosphogluconolactonase | 6-phospho-D-glucono-1,5-lactone + H2O => 6-Phospho-D-gluconate + H+ | cytosol | 3.1.1.31 | WP_069296988.1 | -
EDD: 6-phosphogluconate dehydratase | 6-Phospho-D-gluconate => 2-Dehydro-3-deoxy-D-gluconate 6-phosphate + H2O | cytosol | 4.2.1.12 | - | -
EDA: 2-dehydro-3-deoxy-phosphogluconate aldolase | 2-Dehydro-3-deoxy-D-gluconate 6-phosphate => Glyceraldehyde 3-phosphate + Pyruvate | cytosol | 4.1.2.55 | WP_069295117.1 | -
TALA: Transaldolase | Glyceraldehyde 3-phosphate + Sedoheptulose 7-phosphate <=> D-Erythrose 4-phosphate + D-Fructose 6-phosphate | cytosol | 2.2.1.2 | WP_069296298.1 | -
TKT2: Transketolase | D-Erythrose 4-phosphate + D-Xylulose 5-phosphate <=> D-Fructose 6-phosphate + Glyceraldehyde 3-phosphate | cytosol | 2.2.1.1 | WP_069295438.1 | -
TKT1: Transketolase | Alpha-D-Ribose 5-phosphate + D-Xylulose 5-phosphate <=> Glyceraldehyde 3-phosphate + Sedoheptulose 7-phosphate | cytosol | 2.2.1.1 | WP_069295438.1 | -
GND: Phosphogluconate dehydrogenase | 6-Phospho-D-gluconate + Nicotinamide adenine dinucleotide phosphate => CO2 + Nicotinamide adenine dinucleotide phosphate - reduced + D-Ribulose 5-phosphate | cytosol | 1.1.1.44 | WP_069296107.1 | -
RPE: Ribulose 5-phosphate 3-epimerase | D-Ribulose 5-phosphate <=> D-Xylulose 5-phosphate | cytosol | 5.1.3.1 | WP_069295252.1 | -
RPI: Ribose-5-phosphate isomerase | Alpha-D-Ribose 5-phosphate <=> D-Ribulose 5-phosphate | cytosol | 5.3.1.6 | WP_069294998.1 or WP_069295908.1 | -
G6PI: Glucose 6 phosphate isomerase | D-Glucose 6-phosphate <=> Beta D glucose 6 phosphate | cytosol | 5.3.1.9 | - | -
G6PBDH: Beta-D-Glucose-6-phosphate NADP+ 1-oxoreductase | Nicotinamide adenine dinucleotide phosphate + Beta D glucose 6 phosphate => 6-phospho-D-glucono-1,5-lactone + H+ + Nicotinamide adenine dinucleotide phosphate - reduced | cytosol | 1.1.1.49 | WP_069294971.1 | -

Genes: WP_069295117.1, WP_069294971.1, WP_069296107.1, WP_069296988.1, WP_069295252.1, WP_069294998.1, WP_069295908.1, WP_069296298.1, WP_069295438.1